Organism: Thalassovita taeanensis. Proteins placed by automatic annotation (unreviewed entries).

Sub-pathway: FAD from FMN
Step 1 of 1: FAD synthase (EC 2.7.7.2); riboflavin kinase (EC 2.7.1.26). Genes: SAMN04488092_11119 (A0A1H9I3D2)
  FMN + ATP + H(+) = FAD + diphosphate [RHEA:17237]
  riboflavin + ATP = FMN + ADP + H(+) [RHEA:14357]

Pathway: FAD biosynthesis (cofactor biosynthesis) in Thalassovita taeanensis.
